Organism: Phyllostachys edulis
Source: MapMan bin assignment (PLAZA 5.0)

Acetic acid biosynthesis (7):
PH02Gene05313, PH02Gene12963, PH02Gene16472, PH02Gene32782, PH02Gene33378, PH02Gene33379, PH02Gene33381

Lactic acid (4):
PH02Gene31806, PH02Gene05691, PH02Gene20071, PH02Gene36556

MapMan bin: Carbohydrate metabolism > fermentation
Identifier: 3.11
Parent bin: Carbohydrate metabolism
Child terms with annotated genes: Carbohydrate metabolism > fermentation > acetic acid biosynthesis (7); Carbohydrate metabolism > fermentation > lactic acid fermentation (4)
